Organism: Mimulus guttatus
Source: PlantRegMap
Method: promoter motif matches that lie in conserved elements or pass the FunTFBS conservation filter

Targets with a functional binding site (FunTFBS) (2):
Migut.H01516, Migut.H02295

Targets with a motif in a conserved element (77):
Migut.H01167 Migut.I00793 Migut.H00862 Migut.E00665 Migut.G00123 Migut.C00988 Migut.N01345 Migut.J01569 Migut.F00272 Migut.D00007 Migut.I00568 Migut.M00563 Migut.F01367 Migut.J01489 Migut.I00903 Migut.J01272 Migut.I00279 Migut.H00603 Migut.J00178 Migut.H01176 Migut.N01219 Migut.M00193 Migut.J00053 Migut.M00965 Migut.C00631
Migut.N03199 Migut.D01362 Migut.D01708 Migut.M00626 Migut.M01101 Migut.G00967 Migut.N02799 Migut.N01246 Migut.D00922 Migut.B00172 Migut.A00926 Migut.H01166 Migut.J00683 Migut.B01510 Migut.F00786 Migut.N01487 Migut.C00825 Migut.F00703 Migut.G00392 Migut.N02905 Migut.F01598 Migut.C00175 Migut.F01098 Migut.D00912 Migut.G00968
Migut.B01352 Migut.J00980 Migut.K00061 Migut.J01235 Migut.C00636 Migut.I00707 Migut.F02031 Migut.K01409 Migut.E00296 Migut.J00994 Migut.M01443 Migut.K01332 Migut.C00635 Migut.J00850 Migut.H00656 Migut.G01071 Migut.H00410 Migut.M01798 Migut.J00091 Migut.G00407 Migut.F01688 Migut.G00086 Migut.H01439 Migut.M00397 Migut.M01083
Migut.B01408 Migut.B00414

Regulon: Migut.F01688 targets
